L-alanine degradation via transaminase pathway in Fusarium heterosporum

Class: Amino-acid degradation. Proteins placed by automatic annotation (unreviewed entries).

Other members. Genes: FHETE_10994 (A0A8H5SRT8), FHETE_528 (A0A8H5X3T3)
